A KEGG organism pathway
Organism: Thermoanaerobacter wiegelii (Prokaryotes > Bacteria > Clostridia > Thermoanaerobacter)
Projected from a reference pathway through KEGG orthologs, so not all of it need apply to this organism.

Reaction sequence 1
(1) Acetyl-CoA <=> Acetyl phosphate. Acetyl-CoA + Orthophosphate <=> CoA + Acetyl phosphate (R00230, EC 2.3.1.8). Catalysed by phosphate acetyltransferase: Thewi_1436.
(2) Acetyl phosphate <=> Acetate. ATP + Acetate <=> ADP + Acetyl phosphate (R00315, EC 2.7.2.1). Catalysed by acetate kinase: Thewi_1435.

Further reactions
L-Glutamate => 2-Oxoglutarate. L-Glutamate + NAD+ + H2O <=> 2-Oxoglutarate + Ammonia + NADH + H+ (R00243, EC 1.4.1.2). Catalysed by glutamate dehydrogenase: Thewi_1299.
L-Alanine <=> Pyruvate. L-Alanine + NAD+ + H2O <=> Pyruvate + Ammonia + NADH + H+ (R00396, EC 1.4.1.1). Catalysed by alanine dehydrogenase: Thewi_0167, Thewi_0731.

Name of this pathway: Taurine and hypotaurine metabolism - Thermoanaerobacter wiegelii
KEGG pathway twi00430
Class: Metabolism > Metabolism of other amino acids

Modules complete in this genome
Phosphate acetyltransferase-acetate kinase pathway, acetyl-CoA => acetate (M00579)
